L-arginine degradation via ADI pathway in Marinobacter halophilus

Class: Amino-acid degradation. Proteins placed by automatic annotation (unreviewed entries).

Sub-pathway: carbamoyl phosphate from L-arginine
Step 1 of 2: arginine deiminase (EC 3.5.3.6). Genes: arcA (C7H08_09325, A0A2T1KFE5)
  L-arginine + H2O = L-citrulline + NH4(+) [RHEA:19597]
